Photosynthesis > photophosphorylation > photosystem II > LHC-II complex > component LHCb4
Cucumis sativus, MapMan bin assignment (MapMan store resource 536)

Identifier: 1.1.1.1.2
Parent bin: Photosynthesis > photophosphorylation > photosystem II > LHC-II complex

Genes assigned to this bin (1):
- csav3_4g026100
